# LRWD1
Organism: Mus musculus (translated from human by orthology)
Evidence: text mining, prediction, high-throughput screens or automatic expansion of pathway diagrams; not curated as such by hand
Identifier: Q8BUI3
Protein name: Leucine-rich repeat and WD repeat-containing protein 1

Text-mined or predicted regulation:
1. Transcription factors without a cited paper, each regulates transcription of LRWD1: Ctcf, Ets1, Mitf, Tfap2c [PAZAR, DoRothEA confidence D]; E2f4 [ARACNe-GTEx, PAZAR, DoRothEA confidence D]; Ebf1 [ENCODE-distal]; Egr1 [ENCODE-proximal, PAZAR, DoRothEA confidence D]